DTTP biosynthesis in Tepidimonas fonticaldi

Class: Pyrimidine metabolism. Proteins placed by automatic annotation (unreviewed entries).

Member: thymidylate synthase (EC 2.1.1.45). Genes: thyA (A9O67_08990, A0A1A6DTD2)
  dUMP + (6R)-5,10-methylene-5,6,7,8-tetrahydrofolate = 7,8-dihydrofolate + dTMP [RHEA:12104]
